Glycine, serine, alanine, and threonine metabolism in Bacteroides fragilis ERR1022457
Subsystem of AGORA2 Bacteroides fragilis ERR1022457, a genome-scale metabolic model of Bacteroides fragilis ERR1022457, version 2.01. It holds 20 reactions and 21 genes.

1. aspartate kinase, irreversible
   L-aspartate + ATP => 4-Phospho-L-aspartate + ADP  (cytosol)
   Genes: ERR1022457.contigs.RAST.CDS.3098 or ERR1022457.contigs.RAST.CDS.875 or ERR1022457.contigs.RAST.CDS.4052

2. aspartate-semialdehyde dehydrogenase, EC 1.2.1.11
   L-Aspartate 4-semialdehyde + NADP+ + phosphate <=> 4-Phospho-L-aspartate + H+ + NADPH  (cytosol)
   Genes: ERR1022457.contigs.RAST.CDS.2636

3. Choline sulfate sulfohydrolase, EC 3.1.6.6
   Choline sulfate + H2O => Choline + H+ + sulfate  (cytosol)
   Genes: ERR1022457.contigs.RAST.CDS.5099 or ERR1022457.contigs.RAST.CDS.5046

4. glycerate dehydrogenase, EC 1.1.1.29
   H+ + 3-hydroxypyruvate + NADH <=> D-glycerate + NAD+  (cytosol)
   Genes: ERR1022457.contigs.RAST.CDS.3357

5. Glycerate dehydrogenase (NADP), EC 1.1.1.79, 1.1.1.81
   H+ + 3-hydroxypyruvate + NADPH <=> D-glycerate + NADP+  (cytosol)
   Genes: ERR1022457.contigs.RAST.CDS.3357

6. homoserine dehydrogenase (NADH), EC 1.1.1.3
   L-homoserine + NAD+ <=> L-Aspartate 4-semialdehyde + H+ + NADH  (cytosol)
   Genes: ERR1022457.contigs.RAST.CDS.875

7. homoserine dehydrogenase (NADPH), EC 1.1.1.3
   L-homoserine + NADP+ <=> L-Aspartate 4-semialdehyde + H+ + NADPH  (cytosol)
   Genes: ERR1022457.contigs.RAST.CDS.875

8. homoserine kinase, EC 2.7.1.39
   ATP + L-homoserine => ADP + H+ + O-phosphonato-L-homoserine(2-)  (cytosol)

9. Threonine Synthase, EC 4.2.3.1
   H2O + O-phosphonato-L-homoserine(2-) => phosphate + L-threonine  (cytosol)
   Genes: ERR1022457.contigs.RAST.CDS.877

10. L-threonine dehydrogenase, EC 1.1.1.103
   NAD+ + L-threonine => L-2-amino-3-oxobutanoic acid + H+ + NADH  (cytosol)
   Genes: ERR1022457.contigs.RAST.CDS.3104

11. glycine C-acetyltransferase, EC 2.3.1.29
   Acetyl-CoA + Glycine <=> L-2-amino-3-oxobutanoic acid + CoA  (cytosol)
   Genes: ERR1022457.contigs.RAST.CDS.3103

12. L-Threonine Deaminase, EC 4.3.1.19
   L-threonine => 2-Oxobutanoate + Ammonium  (cytosol)

13. THRAi
   L-threonine => Acetaldehyde + Glycine  (cytosol)
   Genes: ERR1022457.contigs.RAST.CDS.695

14. glycine-cleavage complex, EC 1.4.4.2
   Glycine + H+ + Lipoylprotein => S-Aminomethyldihydrolipoylprotein + CO2  (cytosol)
   Genes: ERR1022457.contigs.RAST.CDS.4468

15. glycine cleavage complex, EC 2.1.2.10
   S-Aminomethyldihydrolipoylprotein + 5,6,7,8-Tetrahydrofolate => Dihydrolipolprotein + 5,10-Methylenetetrahydrofolate + Ammonium  (cytosol)
   Genes: ERR1022457.contigs.RAST.CDS.2319 and ERR1022457.contigs.RAST.CDS.4013

16. glycine-cleavage complex, EC 1.8.1.4
   Dihydrolipolprotein + NAD+ => H+ + Lipoylprotein + NADH  (cytosol)
   Genes: ERR1022457.contigs.RAST.CDS.3502 or (ERR1022457.contigs.RAST.CDS.4013 and ERR1022457.contigs.RAST.CDS.4468) or (unknown gene and ERR1022457.contigs.RAST.CDS.4013 and unknown gene)

17. Glycine Hydroxymethyltransferase, Reversible, EC 2.1.2.1
   L-serine + 5,6,7,8-Tetrahydrofolate <=> Glycine + H2O + 5,10-Methylenetetrahydrofolate  (cytosol)
   Genes: ERR1022457.contigs.RAST.CDS.5273

18. 3-Phospho-D-glycerateNAD+ 2-oxidoreductase, EC 1.1.1.95
   3-Phospho-D-glycerate + NAD+ <=> 3-phosphonatooxypyruvate(3-) + H+ + NADH  (cytosol)
   Genes: ERR1022457.contigs.RAST.CDS.4407 or ERR1022457.contigs.RAST.CDS.4461

19. Phosphoserine Transaminase, EC 2.6.1.52
   3-phosphonatooxypyruvate(3-) + L-glutamate => 2-Oxoglutarate + O-Phospho-L-serine  (cytosol)
   Genes: ERR1022457.contigs.RAST.CDS.4460

20. Phosphoserine Phosphatase (L-Serine), EC 3.1.3.3
   H2O + O-Phospho-L-serine => phosphate + L-serine  (cytosol)
   Genes: ERR1022457.contigs.RAST.CDS.3201 or ERR1022457.contigs.RAST.CDS.514

Genes: ERR1022457.contigs.RAST.CDS.2636, ERR1022457.contigs.RAST.CDS.3098, ERR1022457.contigs.RAST.CDS.875, ERR1022457.contigs.RAST.CDS.4052, ERR1022457.contigs.RAST.CDS.5099, ERR1022457.contigs.RAST.CDS.5046, ERR1022457.contigs.RAST.CDS.4468, ERR1022457.contigs.RAST.CDS.2319, ERR1022457.contigs.RAST.CDS.4013, ERR1022457.contigs.RAST.CDS.3502, ERR1022457.contigs.RAST.CDS.5273, ERR1022457.contigs.RAST.CDS.3103, ERR1022457.contigs.RAST.CDS.3357, ERR1022457.contigs.RAST.CDS.4407, ERR1022457.contigs.RAST.CDS.4461, ERR1022457.contigs.RAST.CDS.4460, ERR1022457.contigs.RAST.CDS.3201, ERR1022457.contigs.RAST.CDS.514, ERR1022457.contigs.RAST.CDS.3104, ERR1022457.contigs.RAST.CDS.877, ERR1022457.contigs.RAST.CDS.695